A KEGG organism pathway
Organism: Ictalurus furcatus (blue catfish) (Eukaryotes > Animals > Fishes > Siluriformes)
Genes are placed on KEGG's reference pathway by orthology. The organism may not use every step.

## Interactions and regulation (reference wiring, genes placed by orthology)
Key: -> activation, -| inhibition, => induced expression, =| repressed expression, --- binding, -+- dissociation, ..> indirect effect, -/- lost interaction, ... state change.
sec13/sec31a --- sec23a group (sec23a, sec24d, sec24c, sec24b, si:dkey-13n15.2); sar1ab/sar1aa/sar1b
preb -> sar1ab/sar1aa/sar1b
ero1a/ero1b -> p4hb group (p4hb, pdia4, pdia6, txndc5)
bcap31 --- the complex of ssr1 group (ssr1, ssr2, ssr3, ssr4, 128624990 [SSR1], 128619807 [SSR4]) + sec61a1b group (sec61a1b, sec61a1a, sec61b, sec61g, 128609602 [SEC61G])
svip -| ubxn4 group (ubxn4, ubxn1, ubxn2a, ubxn6, ubxn8, nsfl1c); nploc4
svip --- vcp
ubxn4 group --- vcp
nploc4 --- vcp; ufd1l
eif2ak3 -> eif2s1b (phosphorylation)
eif2ak3 -> nfe2l2a
eif2s1b -> atf4a
atf4a -> ddit3
ddit3 -| bcl2a/bcl2b
nfe2l2a -> ddit3
wfs1a/wfs1b -| atf6/atf6b
atf6/atf6b -> ddit3
ern2/128625304 [ERN1] -> traf2a/traf2b; xbp1
traf2a/traf2b -> map3k5/si:ch211-1i11.3
map3k5/si:ch211-1i11.3 -> map2k7
map2k7 -> mapk8a group (mapk8a, mapk8b, mapk10, mapk9)
xbp1 -> ddit3
bcl2a/bcl2b -| 128602137 [BAX] group (128602137 [BAX], 128602505 [BAX], 128602514 [BAX], zgc:153993)
128602137 [BAX] group -> capn1 group (capn1, 128602566 [CAPN1], 128612326 [CAPN1], si:dkeyp-50d11.2, 128602567 [CAPN2], 128602877 [CAPN2], 128602878 [CAPN2])

## Genes
traf2a (128598910): TNF receptor-associated factor 2 [K03173; EC 2.3.2.27]
vcp (128599007): transitional endoplasmic reticulum ATPase [K13525]
xbp1 (128599137): LOW QUALITY PROTEIN: X-box-binding protein 1 [K09027]
bcl2a (128599461): apoptosis regulator Bcl-2a [K02161]
cul1b (128599470): cullin-1b [K03347]
128599559: mannosyl-oligosaccharide 1,2-alpha-mannosidase IA [K01230; EC 3.2.1.113]
txndc5 (128599579): thioredoxin domain-containing protein 5 [K13984; EC 5.3.4.1]
sec61g (128599622): protein transport protein Sec61 subunit gamma [K07342]
tram1 (128599728): translocating chain-associated membrane protein 1 [K14010]
sec61b (128599787): protein transport protein Sec61 subunit beta [K09481]
dnajc5b (128599824): dnaJ homolog subfamily C member 5 isoform X1 [K09525]
pdia4 (128599872): protein disulfide-isomerase A4 [K09582; EC 5.3.4.1]
mbtps2 (128599886): membrane-bound transcription factor site-2 protease [K07765; EC 3.4.24.85]
ubqln4 (128599919): ubiquilin-4 [K04523]
dnajb1a (128600304): dnaJ homolog subfamily B member 1a [K09507]
prkcsh (128600366): glucosidase 2 subunit beta isoform X1 [K08288]
pdia6 (128600863): protein disulfide-isomerase A6 [K09584; EC 5.3.4.1]
eif2s1b (128600950): eukaryotic translation initiation factor 2 subunit 1b [K03237]
atf6 (128600953): cyclic AMP-dependent transcription factor ATF-6 alpha [K09054]
man1a1 (128600968): mannosyl-oligosaccharide 1,2-alpha-mannosidase IA [K01230; EC 3.2.1.113]
128600973: SEL1 protein [K14026]
hsp90ab1 (128601060): heat shock protein HSP 90-beta [K04079]
ubxn2a (128601142): UBX domain-containing protein 2A isoform X1 [K24349]
sel1l (128601290): protein sel-1 homolog 1 [K14026]
hsp90aa1.2 (128601306): heat shock protein 90, alpha (cytosolic), class A member 1, tandem duplicate 2 [K04079]
hsp90aa1.1 (128601307): heat shock protein HSP 90-alpha 1 [K04079]
map2k7 (128601752): dual specificity mitogen-activated protein kinase kinase 7 isoform X1 [K04431; EC 2.7.12.2]
dnajb1b (128601896): dnaJ homolog subfamily B member 1b [K09507]
ern2 (128601964): serine/threonine-protein kinase/endoribonuclease IRE1 [K08852; EC 2.7.11.1, 3.1.26.-]
cryaa (128601988): alpha-crystallin A chain [K09541]
128602025: heat shock 70 kDa protein 1 [K03283]
128602031: heat shock 70 kDa protein 1-like [K03283]
128602036: heat shock 70 kDa protein 1 [K03283]
128602137: apoptosis regulator BAX [K02159]
128602505: apoptosis regulator BAX [K02159]
128602514: apoptosis regulator BAX [K02159]
128602566: calpain-1 catalytic subunit-like [K01367; EC 3.4.22.52]
128602567: calpain-2 catalytic subunit [K03853; EC 3.4.22.53]
rrbp1b (128602684): ribosome-binding protein 1b isoform X1 [K14000]
dnaja2a (128602703): dnaJ homolog subfamily A member 2a [K09503]
128602877: calpain-2 catalytic subunit [K03853; EC 3.4.22.53]
128602878: calpain-2 catalytic subunit [K03853; EC 3.4.22.53]
traf2b (128603337): TNF receptor-associated factor 2 [K03173; EC 2.3.2.27]
128603357: neutral alpha-glucosidase AB-like isoform X1 [K05546; EC 3.2.1.207]
hspa5 (128603367): endoplasmic reticulum chaperone BiP [K09490; EC 5.6.1.10]
rnf185 (128603383): E3 ubiquitin-protein ligase RNF185 isoform X1 [K10666; EC 2.3.2.27]
cryabb (128603603): crystallin, alpha B, b [K09542]
ube2g1a (128603696): ubiquitin-conjugating enzyme E2 G1a [K10575; EC 2.3.2.23]
derl2 (128603712): derlin-2 [K13989]
erlec1 (128604150): endoplasmic reticulum lectin 1 isoform X1 [K14008]
dnaja1 (128604281): dnaJ homolog subfamily A member 1 [K09502]
wfs1a (128604372): wolframin isoform X1 [K14020]
128604430: mannosyl-oligosaccharide glucosidase-like [K01228; EC 3.2.1.106]
tusc3 (128604432): tumor suppressor candidate 3 [K19478]
128604453: mannosyl-oligosaccharide glucosidase [K01228; EC 3.2.1.106]
bag2 (128605290): BAG family molecular chaperone regulator 2 [K09556]
prkn (128605392): E3 ubiquitin-protein ligase parkin isoform X1 [K04556; EC 2.3.2.31]
ube2d3 (128605451): ubiquitin-conjugating enzyme E2 D3 isoform X1 [K06689; EC 2.3.2.23]
eif2ak3 (128605489): eukaryotic translation initiation factor 2-alpha kinase 3 isoform X1 [K08860; EC 2.7.11.1]
mapk8a (128605628): mitogen-activated protein kinase 8 isoform X1 [K04440; EC 2.7.11.24]
sar1ab (128605655): secretion associated, Ras related GTPase 1Ab [K07953; EC 3.6.5.-]
dnajb12a (128605657): dnaJ homolog subfamily B member 12a [K09518]
derl1 (128606081): derlin-1 [K11519]
dnaja2b (128606372): dnaJ homolog subfamily A member 2b [K09503]
herpud1 (128606670): homocysteine-responsive endoplasmic reticulum-resident ubiquitin-like domain member 1 protein [K14027]
mbtps1 (128606764): membrane-bound transcription factor site-1 protease [K08653; EC 3.4.21.112]
krtcap2 (128607002): keratinocyte-associated protein 2 isoform X1 [K28202]
ssr3 (128607074): translocon-associated protein subunit gamma [K13251]
ube2d4 (128607353): ubiquitin-conjugating enzyme E2 D4 [K06689; EC 2.3.2.23]
ufd1l (128607754): ubiquitin recognition factor in ER-associated degradation protein 1 [K14016]
dnajc5aa (128607859): dnaJ (Hsp40) homolog, subfamily C, member 5aa [K09525]
calr (128607970): calreticulin [K08057]
bcap31 (128608156): B-cell receptor-associated protein 31 [K14009]
edem3 (128608297): ER degradation-enhancing alpha-mannosidase-like protein 3 isoform X1 [K10086]
ubxn4 (128608613): UBX domain-containing protein 4 [K24348]
uggt2 (128608641): UDP-glucose:glycoprotein glucosyltransferase 2 isoform X1 [K11718; EC 2.4.1.-]
dnajc3a (128608642): dnaJ homolog subfamily C member 3a [K09523]
nfe2l2a (128608898): nuclear factor erythroid 2-related factor 2a [K05638]
dnajb2 (128608991): dnaJ homolog subfamily B member 2 isoform X1 [K09508]
man1a2 (128609146): mannosyl-oligosaccharide 1,2-alpha-mannosidase IB [K01230; EC 3.2.1.113]
dnajc10 (128609154): dnaJ homolog subfamily C member 10 [K09530; EC 1.8.4.-]
dnajb11 (128609216): dnaJ homolog subfamily B member 11 [K09517]
bag1 (128609598): BAG family molecular chaperone regulator 1 [K09555]
128609602: protein transport protein Sec61 subunit gamma [K07342]
marchf6 (128609608): E3 ubiquitin-protein ligase MARCH6 [K10661; EC 2.3.2.27]
uggt1 (128609665): UDP-glucose:glycoprotein glucosyltransferase 1 isoform X1 [K11718; EC 2.4.1.-]
bcl2b (128609779): apoptosis regulator Bcl-2 [K02161]
sec62 (128609838): translocation protein SEC62 [K12275]
pdia7 (128609849): protein disulfide isomerase family A, member 7 isoform X1 [K08056; EC 5.3.4.1]
ostc (128609976): oligosaccharyltransferase complex subunit ostc [K26501]
sec24d (128610000): protein transport protein Sec24D [K14007]
dnajc3b (128610096): dnaJ homolog subfamily C member 3b [K09523]
plaa (128610126): phospholipase A-2-activating protein [K14018]
capn1 (128610341): calpain-1 catalytic subunit [K01367; EC 3.4.22.52]
canx (128611044): calnexin [K08054]
si:ch211-274f20.2 (128611403): calnexin [K08054]
syvn1 (128611450): E3 ubiquitin-protein ligase synoviolin [K10601; EC 2.3.2.27]
lman2 (128611454): vesicular integral-membrane protein VIP36 isoform X1 [K10082]
ganabb (128611512): neutral alpha-glucosidase AB [K05546; EC 3.2.1.207]
ubxn1 (128611516): UBX domain-containing protein 1 [K24348]
pdia3 (128611531): protein disulfide-isomerase A3 [K08056; EC 5.3.4.1]
magt1 (128611533): magnesium transporter protein 1 [K19478]
wfs1b (128611658): wolframin [K14020]
sil1 (128611787): nucleotide exchange factor SIL1 isoform X1 [K14001]
hspa4l (128612171): heat shock 70 kDa protein 4L [K09485]
si:ch211-1i11.3 (128612271): mitogen-activated protein kinase kinase kinase 5 isoform X1 [K04426; EC 2.7.11.25]
128612326: calpain-1 catalytic subunit isoform X1 [K01367; EC 3.4.22.52]
atxn3 (128612370): ataxin-3 [K11863; EC 3.4.22.-]
ero1a (128612377): ERO1-like protein alpha [K10950; EC 1.8.4.-]
dnajc5gb (128612425): dnaJ (Hsp40) homolog, subfamily C, member 5 gamma b [K09525]
sec23a (128612736): protein transport protein Sec23A [K14006]
preb (128612763): prolactin regulatory element-binding protein [K14003]
stt3b (128612862): dolichyl-diphosphooligosaccharide--protein glycosyltransferase subunit STT3B [K07151; EC 2.4.99.18]
ube2d1a (128612947): ubiquitin-conjugating enzyme E2 D1a [K06689; EC 2.3.2.23]
rad23ab (128613529): RAD23 homolog A, nucleotide excision repair protein b isoform X1 [K10839]
calr3a (128613606): calreticulin 3a [K08057]
ubxn6 (128613644): UBX domain-containing protein 6 [K14011]
ero1b (128613664): ERO1-like protein beta isoform X1 [K10976; EC 1.8.4.-]
ssr1 (128613701): translocon-associated protein subunit alpha isoform X1 [K13249]
selenos (128614239): selenoprotein S [K14025]
zgc:153993 (128614261): apoptosis regulator BAX [K02159]
sec61a1b (128614438): protein transport protein Sec61 subunit alpha-like 2 [K10956]
ddit3 (128614637): DNA damage-inducible transcript 3 protein [K04452]
os9 (128614777): protein OS-9 isoform X1 [K10088]
edem1 (128614893): ER degradation-enhancing alpha-mannosidase-like protein 1 [K10084]
sec61a1a (128614918): protein transport protein Sec61 subunit alpha-like 1 [K10956]
stub1 (128615369): E3 ubiquitin-protein ligase CHIP isoform X1 [K09561; EC 2.3.2.27]
p4hb (128615445): protein disulfide-isomerase [K09580; EC 5.3.4.1]
hspbp1 (128615596): hsp70-binding protein 1 [K09562]
rbx1 (128615623): E3 ubiquitin-protein ligase RBX1 [K03868; EC 2.3.2.32]
ube2g2 (128615651): ubiquitin-conjugating enzyme E2 G2 [K04555; EC 2.3.2.23]
ngly1 (128615837): peptide-N(4)-(N-acetyl-beta- glucosaminyl)asparagine amidase [K01456; EC 3.5.1.52]
ssr2 (128615983): translocon-associated protein subunit beta [K13250]
atf4a (128616133): cyclic AMP-dependent transcription factor ATF-4 [K04374]
pdia8 (128616241): protein disulfide isomerase family A, member 8 [K08056; EC 5.3.4.1]
ube2d1b (128616551): ubiquitin-conjugating enzyme E2 D1b isoform X1 [K06689; EC 2.3.2.23]
dnajb12b (128616620): dnaJ homolog subfamily B member 12b [K09518]
mapk8b (128616632): mitogen-activated protein kinase 8 isoform X1 [K04440; EC 2.7.11.24]
sar1aa (128616731): GTP-binding protein SAR1b [K07953; EC 3.6.5.-]
sec24c (128616928): protein transport protein Sec24C isoform X1 [K14007]
nploc4 (128617069): nuclear protein localization protein 4 homolog isoform X1 [K14015]
amfra (128617877): autocrine motility factor receptor a [K10636; EC 2.3.2.36]
ube2d2 (128617936): ubiquitin-conjugating enzyme E2 D2 [K06689; EC 2.3.2.23]
rnf5 (128618095): E3 ubiquitin-protein ligase RNF5 [K10666; EC 2.3.2.27]
tmem258 (128618144): transmembrane protein 258 [K26502]
svip (128618252): small VCP/p97-interacting protein isoform X1 [K14014]
atf6b (128618455): cyclic AMP-dependent transcription factor ATF-6 beta isoform X1 [K09049]
dnajc5ab (128618953): dnaJ homolog subfamily C member 5 [K09525]
ube2j2 (128618975): ubiquitin-conjugating enzyme E2 J2 isoform X1 [K04554; EC 2.3.2.23]
ube4b (128619302): ubiquitin conjugation factor E4 B isoform X1 [K10597; EC 2.3.2.27]
edem2 (128619370): ER degradation-enhancing alpha-mannosidase-like protein 2 [K10085]
zgc:113278 (128619558): translocating chain-associated membrane protein 1-like 1-like [K14010]
nsfl1c (128619652): NSFL1 cofactor p47 [K14012]
128619686: dolichyl-diphosphooligosaccharide---protein glycosyltransferase subunit DAD1/OST2 [K12668]
ddost (128619696): dolichyl-diphosphooligosaccharide--protein glycosyltransferase 48 kDa subunit [K12670]
ube2j1 (128619727): ubiquitin-conjugating enzyme E2 J1 [K10578; EC 2.3.2.23]
map3k5 (128619806): mitogen-activated protein kinase kinase kinase 5 [K04426; EC 2.7.11.25]
128619807: translocon-associated protein subunit delta-like [K04571]
ssr4 (128619857): translocon-associated protein subunit delta [K04571]
stt3a (128620172): dolichyl-diphosphooligosaccharide--protein glycosyltransferase subunit STT3A [K07151; EC 2.4.99.18]
hyou1 (128620233): hypoxia up-regulated protein 1 [K09486]
hspa8 (128620237): heat shock cognate 71 kDa protein [K03283]
sec31a (128620264): protein transport protein Sec31A isoform X1 [K14005]
ubxn8 (128620379): UBX domain-containing protein 8 [K24351]
hspa8b (128621106): heat shock protein family A (Hsp70) member 8b [K03283]
hsc70 (128621142): heat shock cognate 71 kDa protein [K03283]
sec63 (128621446): translocation protein SEC63 homolog [K09540]
128621860: crystallin, alpha B [K09542]
si:ch211-282j22.3 (128622114): ER degradation-enhancing alpha-mannosidase-like protein 3 [K10086]
mapk10 (128622154): mitogen-activated protein kinase 10 isoform X1 [K04440; EC 2.7.11.24]
128622163: E3 ubiquitin-protein ligase RBX1-like isoform X1 [K03868; EC 2.3.2.32]
ube2g1b (128622236): ubiquitin-conjugating enzyme E2G 1b [K10575; EC 2.3.2.23]
mapk9 (128622257): mitogen-activated protein kinase 9 isoform X1 [K04440; EC 2.7.11.24]
sar1b (128622302): GTP-binding protein SAR1b [K07953; EC 3.6.5.-]
si:dkeyp-50d11.2 (128622317): calpain-1 catalytic subunit [K01367; EC 3.4.22.52]
skp1 (128622566): S-phase kinase-associated protein 1 [K03094]
lman1 (128622577): protein ERGIC-53 isoform X1 [K10080]
rad23b (128622748): UV excision repair protein RAD23 homolog B [K10839]
man1b1a (128622767): endoplasmic reticulum mannosyl-oligosaccharide 1,2-alpha-mannosidase [K23741; EC 3.2.1.209]
hsp90b1 (128622950): endoplasmin [K09487]
sec24b (128623184): protein transport protein Sec24B isoform X1 [K14007]
ckap4 (128623404): cytoskeleton-associated protein 4 [K13999]
dnajc1 (128623933): dnaJ homolog subfamily C member 1 [K09521]
cul1a (128623942): cullin-1a [K03347]
ube2d2l (128624094): ubiquitin-conjugating enzyme E2D 2 (UBC4/5 homolog, yeast), like [K06689; EC 2.3.2.23]
calr3b (128624210): calreticulin 3b [K08057]
128624447: dolichyl-diphosphooligosaccharide---protein glycosyltransferase subunit DAD1/OST2 [K12668]
yod1 (128624972): ubiquitin thioesterase OTU1 isoform X1 [K13719; EC 3.1.2.-]
128624990: translocon-associated protein subunit alpha [K13249]
fbxo2 (128625017): F-box only protein 2 [K10099]
rpn2 (128625066): dolichyl-diphosphooligosaccharide--protein glycosyltransferase subunit 2 [K12667]
sec13 (128625182): protein SEC13 homolog [K14004]
rpn1 (128625251): dolichyl-diphosphooligosaccharide--protein glycosyltransferase subunit 1 [K12666]
128625304: serine/threonine-protein kinase/endoribonuclease IRE1-like [K08852; EC 2.7.11.1, 3.1.26.-]
128625388: ubiquitin-conjugating enzyme E2 J2 [K04554; EC 2.3.2.23]
si:dkey-13n15.2 (128625539): protein transport protein Sec24C isoform X1 [K14007]
man1b1b (128625614): mannosidase, alpha, class 1B, member 1b isoform X1 [K23741; EC 3.2.1.209]

## Compounds on the reference map, across all species
Calcium cation; (Glc)3 (GlcNAc)2 (Man)9 (Asn)1; (Glc)1 (GlcNAc)2 (Man)9 (Asn)1; (GlcNAc)2 (Man)9 (Asn)1; (GlcNAc)2 (Man)5 (Asn)1; (GlcNAc)2 (Man)8 (Asn)1

Name of this pathway: Protein processing in endoplasmic reticulum - Ictalurus furcatus (blue catfish)
KEGG pathway ifu04141
Class: Genetic Information Processing > Folding, sorting and degradation

The endoplasmic reticulum (ER) is a subcellular organelle where proteins are folded with the help of lumenal chaperones. Newly synthesized peptides enter the ER via the sec61 pore and are glycosylated. Correctly folded proteins are packaged into transport vesicles that shuttle them to the Golgi complex. Misfolded proteins are retained within the ER lumen in complex with molecular chaperones. Proteins that are terminally misfolded bind to BiP and are directed toward degradation through the proteasome in a process called ER-associated degradation (ERAD). Accumulation of misfolded proteins in the ER causes ER stress and activates a signaling pathway called the unfolded protein response (UPR). In certain severe situations, however, the protective mechanisms activated by the UPR are not sufficient to restore normal ER function and cells die by apoptosis.

## Related pathways
N-Glycan biosynthesis; Proteasome; Protein export; Apoptosis
